Coenzyme A biosynthesis in Pilimelia anulata

Class: Cofactor biosynthesis. Proteins placed by automatic annotation (unreviewed entries).

Sub-pathway: CoA from (R)-pantothenate
Step 1 of 5: pantothenate kinase (EC 2.7.1.33). Genes: coaX (GCM10010123_29410, A0A8J3BAS5)
  (R)-pantothenate + ATP = (R)-4'-phosphopantothenate + ADP + H(+) [RHEA:16373]
Step 3 of 5: phosphopantothenoylcysteine decarboxylase (EC 4.1.1.36); phosphopantothenate--cysteine ligase (CTP) (EC 6.3.2.5). Genes: coaBC (GCM10010123_15270, A0A8J3B8T7)
  N-[(R)-4-phosphopantothenoyl]-L-cysteine + H(+) = (R)-4'-phosphopantetheine + CO2 [RHEA:16793]
  (R)-4'-phosphopantothenate + L-cysteine + CTP = N-[(R)-4-phosphopantothenoyl]-L-cysteine + CMP + diphosphate + H(+) [RHEA:19397]
Step 4 of 5: pantetheine-phosphate adenylyltransferase (EC 2.7.7.3). Genes: coaD (GCM10010123_03050, A0A8J3F873)
  (R)-4'-phosphopantetheine + ATP + H(+) = 3'-dephospho-CoA + diphosphate [RHEA:19801]
Step 5 of 5: dephospho-CoA kinase (EC 2.7.1.24). Genes: coaE (GCM10010123_08190, A0A8J3B0F7)
  3'-dephospho-CoA + ATP = ADP + CoA + H(+) [RHEA:18245]
